Glycerolipid metabolism in Pachycephala philippinensis

Class: Lipid metabolism. Proteins placed by automatic annotation (unreviewed entries).

Member: diacylglycerol kinase (ATP) (EC 2.7.1.107). Genes: Dgkd (PACPHI_R07588, A0A7K9PWB8), Dgkh (PACPHI_R04486, A0A7K9Q299)
  a 1,2-diacyl-sn-glycerol + ATP = a 1,2-diacyl-sn-glycero-3-phosphate + ADP + H(+) [RHEA:10272]
  1,2-di-(9Z-octadecenoyl)-sn-glycerol + ATP = 1,2-di-(9Z-octadecenoyl)-sn-glycero-3-phosphate + ADP + H(+) [RHEA:40327]
Member: diacylglycerol kinase (ATP) (EC 2.7.1.107). Genes: Dgki (PACPHI_R07534, A0A7K9P3D3)
  a 1,2-diacyl-sn-glycerol + ATP = a 1,2-diacyl-sn-glycero-3-phosphate + ADP + H(+) [RHEA:10272]
  1,2-di-(9Z-octadecenoyl)-sn-glycerol + ATP = 1,2-di-(9Z-octadecenoyl)-sn-glycero-3-phosphate + ADP + H(+) [RHEA:40327]
  1-octadecanoyl-2-(5Z,8Z,11Z,14Z-eicosatetraenoyl)-sn-glycerol + ATP = 1-octadecanoyl-2-(5Z,8Z,11Z,14Z-eicosatetraenoyl)-sn-glycero-3-phosphate + ADP + H(+) [RHEA:40323]
Member: diacylglycerol kinase (ATP) (EC 2.7.1.107). Genes: Dgkb_1 (PACPHI_R12031, A0A7K9PCN0)
  a 1,2-diacyl-sn-glycerol + ATP = a 1,2-diacyl-sn-glycero-3-phosphate + ADP + H(+) [RHEA:10272]
  1,2-di-(9Z-octadecenoyl)-sn-glycerol + ATP = 1,2-di-(9Z-octadecenoyl)-sn-glycero-3-phosphate + ADP + H(+) [RHEA:40327]
  1-octadecanoyl-2-(5Z,8Z,11Z,14Z-eicosatetraenoyl)-sn-glycerol + ATP = 1-octadecanoyl-2-(5Z,8Z,11Z,14Z-eicosatetraenoyl)-sn-glycero-3-phosphate + ADP + H(+) [RHEA:40323]
  1,2-didecanoyl-sn-glycerol + ATP = 1,2-didecanoyl-sn-glycero-3-phosphate + ADP + H(+) [RHEA:43428]
Member: diacylglycerol kinase (ATP) (EC 2.7.1.107). Genes: Dgke (PACPHI_R13305, A0A7K9PKI4)
  a 1,2-diacyl-sn-glycerol + ATP = a 1,2-diacyl-sn-glycero-3-phosphate + ADP + H(+) [RHEA:10272]
  1,2-di-(9Z-octadecenoyl)-sn-glycerol + ATP = 1,2-di-(9Z-octadecenoyl)-sn-glycero-3-phosphate + ADP + H(+) [RHEA:40327]
  1-octadecanoyl-2-(9Z,12Z)-octadecadienoyl-sn-glycerol + ATP = 1-octadecanoyl-2-(9Z,12Z-octadecadienoyl)-sn-glycero-3-phosphate + ADP + H(+) [RHEA:40339]
  1-hexadecanoyl-2-(5Z,8Z,11Z,14Z-eicosatetraenoyl)-sn-glycerol + ATP = 1-hexadecanoyl-2-(5Z,8Z,11Z,14Z-eicosatetraenoyl)-sn-glycero-3-phosphate + ADP + H(+) [RHEA:40335]
  1,2-di-(5Z,8Z,11Z,14Z)-eicosatetraenoyl-sn-glycerol + ATP = 1,2-di-(5Z,8Z,11Z,14Z)-eicosatetraenoyl-sn-glycero-3-phosphate + ADP + H(+) [RHEA:40351]
  1-eicosanoyl-2-(5Z,8Z,11Z,14Z)-eicosatetraenoyl-sn-glycerol + ATP = 1-eicosanoyl-2-(5Z,8Z,11Z,14Z)-eicosatetraenoyl-sn-glycero-3-phosphate + ADP + H(+) [RHEA:40331]
  1,2-di-(9Z,12Z-octadecadienoyl)-sn-glycerol + ATP = 1,2-di-(9Z,12Z-octadecadienoyl)-sn-glycero-3-phosphate + ADP + H(+) [RHEA:40355]
Member: diacylglycerol kinase (ATP) (EC 2.7.1.107). Genes: Dgkb_0 (PACPHI_R13778, A0A7K9PAF5)
  1,2-di-(9Z-octadecenoyl)-sn-glycerol + ATP = 1,2-di-(9Z-octadecenoyl)-sn-glycero-3-phosphate + ADP + H(+) [RHEA:40327]
  a 1,2-diacyl-sn-glycerol + ATP = a 1,2-diacyl-sn-glycero-3-phosphate + ADP + H(+) [RHEA:10272]
  1-octadecanoyl-2-(5Z,8Z,11Z,14Z-eicosatetraenoyl)-sn-glycerol + ATP = 1-octadecanoyl-2-(5Z,8Z,11Z,14Z-eicosatetraenoyl)-sn-glycero-3-phosphate + ADP + H(+) [RHEA:40323]
  1,2-didecanoyl-sn-glycerol + ATP = 1,2-didecanoyl-sn-glycero-3-phosphate + ADP + H(+) [RHEA:43428]
Member: diacylglycerol kinase (ATP) (EC 2.7.1.107); alkylglycerol kinase (EC 2.7.1.93). Genes: Dgkz (PACPHI_R03102, A0A7K9PKJ3)
  1,2-di-(9Z-octadecenoyl)-sn-glycerol + ATP = 1,2-di-(9Z-octadecenoyl)-sn-glycero-3-phosphate + ADP + H(+) [RHEA:40327]
  a 1,2-diacyl-sn-glycerol + ATP = a 1,2-diacyl-sn-glycero-3-phosphate + ADP + H(+) [RHEA:10272]
  1-octadecanoyl-2-(5Z,8Z,11Z,14Z-eicosatetraenoyl)-sn-glycerol + ATP = 1-octadecanoyl-2-(5Z,8Z,11Z,14Z-eicosatetraenoyl)-sn-glycero-3-phosphate + ADP + H(+) [RHEA:40323]
  1,2-didecanoyl-sn-glycerol + ATP = 1,2-didecanoyl-sn-glycero-3-phosphate + ADP + H(+) [RHEA:43428]
  1-O-alkyl-2-acyl-sn-glycerol + ATP = 1-O-alkyl-2-acyl-sn-glycero-3-phosphate + ADP + H(+) [RHEA:44072]
  1-O-hexadecyl-2-acetyl-sn-glycerol + ATP = 1-O-hexadecyl-2-acetyl-sn-glycero-3-phosphate + ADP + H(+) [RHEA:41676]
  a 1-O-alkyl-sn-glycerol + ATP = a 1-O-alkyl-sn-glycero-3-phosphate + ADP + H(+) [RHEA:16937]
  1-O-hexadecyl-sn-glycerol + ATP = 1-O-hexadecyl-sn-glycero-3-phosphate + ADP + H(+) [RHEA:41672]
  1-O-hexadecyl-2-(5Z,8Z,11Z,14Z-eicosatetraenoyl)-sn-glycerol + ATP = 1-O-hexadecyl-2-(5Z,8Z,11Z,14Z-eicosatetraenoyl)-sn-glycero-3-phosphate + ADP + H(+) [RHEA:40403]
  1-hexadecanoyl-2-(9Z-octadecenoyl)-sn-glycerol + ATP = 1-hexadecanoyl-2-(9Z-octadecenoyl)-sn-glycero-3-phosphate + ADP + H(+) [RHEA:43416]
  1-O-hexadecyl-2-(9Z-octadecenoyl)-sn-glycerol + ATP = 1-O-hexadecyl-2-(9Z-octadecenoyl)-sn-glycero-3-phosphate + ADP + H(+) [RHEA:40407]
  1-hexadecanoyl-2-(5Z,8Z,11Z,14Z-eicosatetraenoyl)-sn-glycerol + ATP = 1-hexadecanoyl-2-(5Z,8Z,11Z,14Z-eicosatetraenoyl)-sn-glycero-3-phosphate + ADP + H(+) [RHEA:40335]
  1,2-di-(5Z,8Z,11Z,14Z)-eicosatetraenoyl-sn-glycerol + ATP = 1,2-di-(5Z,8Z,11Z,14Z)-eicosatetraenoyl-sn-glycero-3-phosphate + ADP + H(+) [RHEA:40351]
  1-eicosanoyl-2-(5Z,8Z,11Z,14Z)-eicosatetraenoyl-sn-glycerol + ATP = 1-eicosanoyl-2-(5Z,8Z,11Z,14Z)-eicosatetraenoyl-sn-glycero-3-phosphate + ADP + H(+) [RHEA:40331]
  1-(9Z-octadecenoyl)-2-hexadecanoyl-sn-glycerol + ATP = 1-(9Z)-octadecenoyl-2-hexadecanoyl-sn-glycero-3-phosphate + ADP + H(+) [RHEA:43420]
  1-octadecanoyl-2-(4Z,7Z,10Z,13Z,16Z,19Z-docosahexaenoyl)-sn-glycerol + ATP = 1-octadecanoyl-2-(4Z,7Z,10Z,13Z,16Z,19Z-docosahexaenoyl)-sn-glycero-3-phosphate + ADP + H(+) [RHEA:40359]
  1-octadecanoyl-2-(9Z-octadecenoyl)-sn-glycerol + ATP = 1-octadecanoyl-2-(9Z-octadecenoyl)-sn-glycero-3-phosphate + ADP + H(+) [RHEA:43424]
  1,2-ditetradecanoyl-sn-glycerol + ATP = 1,2-ditetradecanoyl-sn-glycero-3-phosphate + ADP + H(+) [RHEA:43444]
Member: diacylglycerol kinase (ATP) (EC 2.7.1.107); ceramide kinase (EC 2.7.1.138); acylglycerol kinase (EC 2.7.1.94). Genes: Agk (PACPHI_R07535, A0A7K9P2I2)
  1,2-di-(9Z-octadecenoyl)-sn-glycerol + ATP = 1,2-di-(9Z-octadecenoyl)-sn-glycero-3-phosphate + ADP + H(+) [RHEA:40327]
  a 1,2-diacyl-sn-glycerol + ATP = a 1,2-diacyl-sn-glycero-3-phosphate + ADP + H(+) [RHEA:10272]
  1-hexadecanoyl-sn-glycerol + ATP = 1-hexadecanoyl-sn-glycero-3-phosphate + ADP + H(+) [RHEA:43308]
  N-(hexanoyl)sphing-4-enine + ATP = N-hexanoylsphing-4-enine 1-phosphate + ADP + H(+) [RHEA:43312]
  2-(5Z,8Z,11Z,14Z-eicosatetraenoyl)-glycerol + ATP = 2-(5Z,8Z,11Z,14Z-eicosatetraenoyl)-sn-glycero-3-phosphate + ADP + H(+) [RHEA:43316]
  an N-acylsphing-4-enine + ATP = an N-acylsphing-4-enine 1-phosphate + ADP + H(+) [RHEA:17929]
  1-(9Z-octadecenoyl)-sn-glycerol + ATP = 1-(9Z-octadecenoyl)-sn-glycero-3-phosphate + ADP + H(+) [RHEA:41079]
  a 2-acylglycerol + ATP = a 2-acyl-sn-glycerol 3-phosphate + ADP + H(+) [RHEA:39847]
  a monoacylglycerol + ATP = a monoacyl-sn-glycero-3-phosphate + ADP + H(+) [RHEA:19293]
  a 1-acyl-sn-glycerol + ATP = a 1-acyl-sn-glycero-3-phosphate + ADP + H(+) [RHEA:33747]
  1-(5Z,8Z,11Z,14Z-eicosatetraenoyl)-sn-glycerol + ATP = 1-(5Z,8Z,11Z,14Z-eicosatetraenoyl)-sn-glycero-3-phosphate + ADP + H(+) [RHEA:43328]
